Phosphotransferase system (PTS) - Shewanella psychrotolerans
KEGG pathway spsj02060
Organism: Shewanella psychrotolerans (Prokaryotes > Bacteria > other Gammaproteobacteria > Shewanella)
Genes are placed on KEGG's reference pathway by orthology. The organism may not use every step.
Only part of this genome's gene assignments is listed here.
Class: Environmental Information Processing > Membrane transport

Interactions and regulation (reference wiring, genes placed by orthology)
ptsP activates ptsP by phosphorylation.
D-Glucose is linked to the complex of crr + K0I62_06090 [ptsG] (relation type not given).
The complex of crr + K0I62_06090 [ptsG] is linked to D-Glucose 6-phosphate (relation type not given).
Maltose/D-Glucose is linked to crr (relation type not given).
crr is linked to Maltose 6'-phosphate/D-Glucose 6-phosphate (relation type not given).
Arbutin/Salicin/Cellobiose is linked to crr (relation type not given).
crr is linked to Arbutin 6-phosphate/Salicin 6-phosphate/6-Phospho-beta-D-glucosyl-(1,4)-D-glucose (relation type not given).
Nitrogen is linked to ptsN (relation type not given).
alpha,alpha-Trehalose is linked to crr (relation type not given).
crr is linked to alpha,alpha'-Trehalose 6-phosphate (relation type not given).
N-Acetylmuramate is linked to crr (relation type not given).
crr is linked to N-Acetylmuramic acid 6-phosphate (relation type not given).

Genes
crr (K0I62_10335): sugar PTS system EIIA component [K02777; EC 2.7.1.-]
K0I62_06090: PTS transporter subunit EIIC [K02779; EC 2.7.1.199]
ptsN (K0I62_16830): nitrogen PTS system EIIA component [K02806; EC 2.7.1.-]
ptsP (K0I62_10330): phosphoenolpyruvate-protein phosphotransferase (PTS system enzyme I) [K08483; EC 2.7.3.9]
ptsP (K0I62_14870): phosphotransferase system, enzyme I, PtsP [K08484; EC 2.7.3.9]
ptsP (K0I62_15180): multiphosphoryl transfer protein [K23993; EC 2.7.3.9, 2.7.1.202]
